One subsystem of AGORA2 Lactonifactor longoviformis DSM 17459, a genome-scale metabolic model of Lactonifactor longoviformis DSM 17459, version 2.01: 4 reactions and 9 genes.
Reactions are grouped by the subsystem they have in other AGORA2 strains.

reaction | equation | compartment | EC | gene rule | PMID
Acetoacetyl Coenzyme A:Acetate Coa-Transferase | Acetoacetate + ATP + Coenzyme A → Acetoacetyl-CoA + AMP + Diphosphate | cytoplasm | 6.2.1.16 | (BUA56_RS12745 or BUA56_RS06490) and unknown gene | -
2-Oxobutanoate formate lyase | 2-Oxobutanoate + Coenzyme A → Formate + Propanoyl-CoA | cytoplasm | 2.3.1.54 | BUA56_RS20870 or BUA56_RS14355 or BUA56_RS14350 or BUA56_RS11975 or BUA56_RS14605 | -
Phosphate acetyltransferase | hydrogenphosphate + Propanoyl-CoA → Coenzyme A + Propanoyl phosphate | cytoplasm | 2.3.1.8 | BUA56_RS12430 | -
Propionate kinase | ADP + Propanoyl phosphate ⇌ ATP + Propionate | cytoplasm | 2.7.2.1 | BUA56_RS12425 | -

Subsystem: Propanoate metabolism